Pyrimidine degradation in Sinirhodobacter HNIBRBA609

Genome GCF_027594485.1 (Alphaproteobacteria); 6 of 7 orthologous groups present.

- SsuD, Pyrimidine monooxygenase RutA (COG2141; EC 1.14.99.46): O5O51_RS14870 (WP_301654191.1, 339 aa)
- PncA, Ureidoacrylate amidohydrolase (COG1335; EC 3.5.1.110): O5O51_RS00025 (WP_260013268.1, 206 aa), O5O51_RS13600 (WP_301654062.1, 202 aa)
- RidA, Enamine deaminase RidA (COG0251; EC 3.5.99.10): O5O51_RS02435 (WP_263848591.1, 152 aa), O5O51_RS04205 (WP_301654699.1, 116 aa), O5O51_RS15595 (WP_301654259.1, 127 aa)
- NfnB, Malonic semialdehyde reductase (COG0778; EC 1.1.1.298): O5O51_RS07210 (WP_263847432.1, 239 aa), O5O51_RS12065 (WP_301653912.1, 201 aa), O5O51_RS14250 (WP_218631340.1, 230 aa)
- YdfG, 3-hydroxy acid dehydrogenase (COG4221; 1.1.1.298;EC 1.1.1.381): O5O51_RS13220 (WP_301654022.1, 243 aa)
- RutF, NADH-flavin reductase (COG1853; EC 1.5.1.42): O5O51_RS01145 (WP_263848291.1, 183 aa), O5O51_RS12785 (WP_301653982.1, 199 aa)
Not found in this genome: UraA (COG2233)
